Fatty acid biosynthesis in Leptospirillum ferriphilum YSK

Class: Lipid metabolism. Proteins placed by automatic annotation (unreviewed entries).

Member: beta-ketoacyl-[acyl-carrier-protein] synthase III (EC 2.3.1.180). Genes: fabH (Y981_10935, A0A059XVZ4)
  malonyl-[ACP] + acetyl-CoA + H(+) = 3-oxobutanoyl-[ACP] + CO2 + CoA [RHEA:12080]
Member: 3-oxoacyl-[acyl-carrier-protein] reductase (EC 1.1.1.100). Genes: Y981_10925 (A0A059Y0K1)
  a (3R)-hydroxyacyl-[ACP] + NADP(+) = a 3-oxoacyl-[ACP] + NADPH + H(+) [RHEA:17397]
Member: beta-ketoacyl-[acyl-carrier-protein] synthase I (EC 2.3.1.41); beta-ketoacyl-[acyl-carrier-protein] synthase II (EC 2.3.1.179). Genes: Y981_10915 (A0A059XR40)
  a fatty acyl-[ACP] + malonyl-[ACP] + H(+) = a 3-oxoacyl-[ACP] + holo-[ACP] + CO2 [RHEA:22836]
  (9Z)-hexadecenoyl-[ACP] + malonyl-[ACP] + H(+) = 3-oxo-(11Z)-octadecenoyl-[ACP] + holo-[ACP] + CO2 [RHEA:55040]
Other members. Genes: Y981_07590 (A0A059XUB6), acpP (Y981_10920, A0A059XVB3)
